Archaeosine-tRNA biosynthesis in Sulfodiicoccus acidiphilus

Class: tRNA modification. Proteins placed by automatic annotation (unreviewed entries).

Member: tRNA-guanine(15) transglycosylase (EC 2.4.2.48). Genes: tgtA (HS1genome_0368, A0A348B1C7)
  guanosine(15) in tRNA + 7-cyano-7-carbaguanine = 7-cyano-7-carbaguanosine(15) in tRNA + guanine [RHEA:43164]
